TGFBR3 regulates FGF2 signaling

Organism: Bos taurus
Source: Reactome R-BTA-9839397

Inferred computationally, by protein orthology, from the curated human pathway; names of forms and residue numbers follow that pathway's proteins.

Parent pathway: Signaling by TGFBR3

Evidence (PubMed): 1556106, 24216509

Steps:

(1) TGFBR3 binding to FGF2
Equation: FGF2(143-288) [extracellular region] + TGFBR3 [plasma membrane] => FGF2:TGFBR3 [plasma membrane]
Where:
  FGF2:TGFBR3 = complex of FGF2(143-288), TGFBR3
Evidence (PubMed): 1556106, 24216509
Follows, from another pathway: TGFBR3 translocation to plasma membrane (in TGFBR3 PTM regulation)

Participating genes (2): FGF2, TGFBR3